Ubiquinone biosynthesis in Tursiops truncatus

Class: Cofactor biosynthesis. Proteins placed by automatic annotation (unreviewed entries).

Member: 4-hydroxybenzoate polyprenyltransferase (EC 2.5.1.39). Genes: COQ2 (A0A2U4B5R0)
  an all-trans-polyprenyl diphosphate + 4-hydroxybenzoate = a 4-hydroxy-3-(all-trans-polyprenyl)benzoate + diphosphate [RHEA:44504]
  all-trans-decaprenyl diphosphate + 4-hydroxybenzoate = 4-hydroxy-3-(all-trans-decaprenyl)benzoate + diphosphate [RHEA:44564]
  all-trans-nonaprenyl diphosphate + 4-hydroxybenzoate = 4-hydroxy-3-(all-trans-nonaprenyl)benzoate + diphosphate [RHEA:17709]
Member: 4-hydroxybenzoate polyprenyltransferase (EC 2.5.1.39). Genes: UBIAD1 (A0A2U4AZR8)
  all-trans-decaprenyl diphosphate + 4-hydroxybenzoate = 4-hydroxy-3-(all-trans-decaprenyl)benzoate + diphosphate [RHEA:44564]
  menadiol + (2E,6E,10E)-geranylgeranyl diphosphate = menaquinol-4 + diphosphate [RHEA:74083]
Member: 2-methoxy-6-polyprenyl-1,4-benzoquinol methylase (EC 2.1.1.201). Genes: COQ5 (A0A2U3V548)
  2-methoxy-6-(all-trans-decaprenyl)benzene-1,4-diol + S-adenosyl-L-methionine = 5-methoxy-2-methyl-3-(all-trans-decaprenyl)benzene-1,4-diol + S-adenosyl-L-homocysteine + H(+) [RHEA:44764]
Member: 3-demethoxyubiquinol 3-hydroxylase (EC 1.14.99.60). Genes: COQ7 (A0A2U4A9A3)
  a 5-methoxy-2-methyl-3-(all-trans-polyprenyl)benzene-1,4-diol + AH2 + O2 = a 3-demethylubiquinol + A + H2O [RHEA:50908]
Member: 3-demethylubiquinol 3-O-methyltransferase (EC 2.1.1.64); polyprenyldihydroxybenzoate methyltransferase (EC 2.1.1.114). Genes: COQ3 (A0A2U3V0H2)
  a 3-demethylubiquinone + S-adenosyl-L-methionine = a ubiquinone + S-adenosyl-L-homocysteine [RHEA:81215]
  3-demethylubiquinol-10 + S-adenosyl-L-methionine = ubiquinol-10 + S-adenosyl-L-homocysteine + H(+) [RHEA:44412]
  3,4-dihydroxy-5-(all-trans-decaprenyl)benzoate + S-adenosyl-L-methionine = 4-hydroxy-3-methoxy-5-(all-trans-decaprenyl)benzoate + S-adenosyl-L-homocysteine + H(+) [RHEA:44492]
Member: 4-hydroxy-3-methoxy-5-polyprenylbenzoate decarboxylase (EC 4.1.1.130). Genes: COQ4 (A0A2U3UYZ6)
  4-hydroxy-3-methoxy-5-(all-trans-decaprenyl)benzoate + H(+) = 2-methoxy-6-(all-trans-decaprenyl)phenol + CO2 [RHEA:81275]
Member: 2-methoxy-6-polyprenylphenol 4-hydroxylase (EC 1.14.15.46); 4-hydroxy-3-polyprenylbenzoate 5-hydroxylase (EC 1.14.15.45). Genes: COQ6 (A0A2U4A762)
  2-methoxy-6-(all-trans-decaprenyl)phenol + 2 reduced [2Fe-2S]-[ferredoxin] + O2 + 2 H(+) = 2-methoxy-6-(all-trans-decaprenyl)benzene-1,4-diol + 2 oxidized [2Fe-2S]-[ferredoxin] + H2O [RHEA:81295]
  4-hydroxy-3-(all-trans-decaprenyl)benzoate + 2 reduced [2Fe-2S]-[ferredoxin] + O2 + 2 H(+) = 3,4-dihydroxy-5-(all-trans-decaprenyl)benzoate + 2 oxidized [2Fe-2S]-[ferredoxin] + H2O [RHEA:81259]
Other members. Genes: COQ9 (A0A2U4BDN3), COQ8A (A0A6J3R035)
